DTDP-L-rhamnose biosynthesis in Spirosoma telluris

Class: Carbohydrate biosynthesis. Proteins placed by automatic annotation (unreviewed entries).

Member: dTDP-4-dehydrorhamnose 3,5-epimerase (EC 5.1.3.13). Genes: rfbC (HMF3257_13370, A0A327NHW5)
  dTDP-4-dehydro-6-deoxy-alpha-D-glucose = dTDP-4-dehydro-beta-L-rhamnose [RHEA:16969]
Member: dTDP-4-dehydrorhamnose reductase (EC 1.1.1.133). Genes: HMF3257_25735 (A0A327NND7)
  dTDP-beta-L-rhamnose + NADP(+) = dTDP-4-dehydro-beta-L-rhamnose + NADPH + H(+) [RHEA:21796]
